Nutrient uptake > metal homeostasis > iron > regulation > IRT1-ubiquitin ligase (IDF1)
Fragaria vesca, MapMan bin assignment (PLAZA 5.0)

Identifier: 25.4.2.1.3
Parent bin: Nutrient uptake > metal homeostasis > iron > regulation

Genes assigned to this bin (1):
- FvH4_4g08660
